Ether lipid metabolism - Leishmania sp. Namibia
KEGG pathway lein00565
Organism: Leishmania sp. Namibia (Eukaryotes > Protists > Euglenozoa > Kinetoplasts)
The steps and any description are KEGG's general ones. This genome's genes are matched to them by orthology.
Class: Metabolism > Lipid metabolism

Reactions:
* 1-(1-Alkenyl)-sn-glycero-3-phosphoethanolamine => 1-(1-Alkenyl)-sn-glycero-3-phosphate. 1-(1-Alkenyl)-sn-glycero-3-phosphoethanolamine + H2O <=> 1-(1-Alkenyl)-sn-glycero-3-phosphate + Ethanolamine (R07388, EC 3.1.4.39). Catalysed by lysophospholipase D: JIQ42_03186 (94186873).
* O-1-Alk-1-enyl-2-acyl-sn-glycero-3-phosphoethanolamine <=> 1-Alkenyl-2-acylglycerol. O-1-Alk-1-enyl-2-acyl-sn-glycero-3-phosphoethanolamine + CMP <=> 1-Alkenyl-2-acylglycerol + CDP-ethanolamine (R07384, EC 2.7.8.1). Catalysed by ethanolaminephosphotransferase: JIQ42_00638 (94184401).
* 2-Acetyl-1-alkyl-sn-glycero-3-phosphocholine => 1-Organyl-2-lyso-sn-glycero-3-phosphocholine. 2-Acetyl-1-alkyl-sn-glycero-3-phosphocholine + H2O <=> 1-Organyl-2-lyso-sn-glycero-3-phosphocholine + Acetate (R04452, EC 3.1.1.47). Catalysed by platelet-activating factor acetylhydrolase: JIQ42_01078 (94184826).
* 2-Acyl-1-alkyl-sn-glycero-3-phosphate => 1-Alkyl-2-acylglycerol. 2-Acyl-1-alkyl-sn-glycero-3-phosphate + H2O <=> 1-Alkyl-2-acylglycerol + Orthophosphate (R04162, EC 3.1.3.4). Catalysed by phospholipid phosphatase: JIQ42_05842 (94189462).
* 1-Alkyl-2-acylglycerol => 1-Alkyl-2-acylglycerophosphoethanolamine. CDP-ethanolamine + 1-Alkyl-2-acylglycerol <=> CMP + 1-Alkyl-2-acylglycerophosphoethanolamine (R06364, EC 2.7.8.1). Catalysed by ethanolaminephosphotransferase: JIQ42_00638.
* 1-Alkyl-2-acylglycerophosphoethanolamine => O-1-Alk-1-enyl-2-acyl-sn-glycero-3-phosphoethanolamine. 1-Alkyl-2-acylglycerophosphoethanolamine + 2 Ferrocytochrome b5 + Oxygen + 2 H+ <=> O-1-Alk-1-enyl-2-acyl-sn-glycero-3-phosphoethanolamine + 2 Ferricytochrome b5 + 2 H2O (R04571, EC 1.14.19.77). Catalysed by plasmanylethanolamine desaturase: JIQ42_05258 (94188896).
* Acylglycerone phosphate => O-Alkylglycerone phosphate. Acylglycerone phosphate + Long-chain alcohol <=> O-Alkylglycerone phosphate + Long-chain acid anion (R04311, EC 2.5.1.26). Catalysed by alkyldihydroxyacetonephosphate synthase: JIQ42_03301 (94186984).
